Protoheme biosynthesis in Listeria grayi DSM 20601

Class: Porphyrin-containing compound metabolism. Proteins placed by automatic annotation (unreviewed entries).

Member: coproporphyrinogen III oxidase (coproporphyrin-forming) (EC 1.3.3.15). Genes: hemG (HMPREF0556_11805, D7V0N8)
  coproporphyrinogen III + 3 O2 = coproporphyrin III + 3 H2O2 [RHEA:43436]
Member: coproporphyrin ferrochelatase (EC 4.99.1.9). Genes: hemH (HMPREF0556_11604, D7UZS4)
  Fe-coproporphyrin III + 2 H(+) = coproporphyrin III + Fe(2+) [RHEA:49572]
